Organism: Humulus lupulus
Source: HopCyc enzyme list, placed on PMN pathways by enzyme name (computationally predicted pathway/genome database)

Reaction steps:
1. H+ + pyruvate => acetaldehyde + CO2 (EC 4.1.1.1)
   enzyme: pyruvate decarboxylase, encoded by 000080F.G17
2. acetaldehyde + NADH + H+ <=> ethanol + NAD+ (EC 1.1.1.1)
   enzyme: alcohol dehydrogenase, encoded by 001211F.G15, 003520F.G10, 001176F.G15, 002012F.G44, 005970F.G27, 001529F.G4, 001176F.G16, 004204F.G13, 003572F.G14, 000647F.G12, 001221F.G54, 001211F.G16, 002878F.G24, 001461F.G7, 001395F.G49, 000694F.G21, 000198F.G54, 003128F.G29, 004377F.G10, 000647F.G66, 007363F.G4, 001014F.G47

Genes (23): 000080F.G17, 001211F.G15, 003520F.G10, 001176F.G15, 002012F.G44, 005970F.G27, 001529F.G4, 001176F.G16, 004204F.G13, 003572F.G14, 000647F.G12, 001221F.G54, 001211F.G16, 002878F.G24, 001461F.G7, 001395F.G49, 000694F.G21, 000198F.G54, 003128F.G29, 004377F.G10, 000647F.G66, 007363F.G4, 001014F.G47

The pathway described above is: pyruvate fermentation to ethanol II

Identifier: PWY-5486
Synonyms: pyruvic acid fermentation to ethanol II
Pathway class: Pyruvate Fermentation to Ethanol
Linked pathways: pyruvate -> chitin deacetylation
Evidence in the reference record: computational

Summary (from the reference record of this pathway):
Plants need to be able to survive under low oxygen conditions, for example, during flooding. In order to be able to maintain glycolysis under these conditions, they need to regenerate NAD+ through fermentation. There is evidence for the presence of the two enzymes required for the conversion of pyruvate to ethanol via an acetaldehyde intermediate in Arabidopsis [PMID 12857811]. In general, this is a common natural pathway that is also used for the generation of alcoholic beverages and breads. The enzyme pyruvate decarboxylase (PDC) catalyzes the key step of this pathway. This enzyme is common in higher plants and fungi, but is rare in prokaryotes, and completely absent in animals[PMID 9655927]. The only prokaryotes in which PDC activity has been confirmed (as of 2007) are Zymomonas mobilis, Sarcina ventriculi, Clostridium botulinum, Acetobacter species and Erwinia amylovora. While the pathway in mostly known for its occurence in yeast, it is also common in higher plants upon conditions of oxygen deprivation caused by flooding (see sucrose degradation II (sucrose synthase)). General Background This pathway describes a fermentation of pyruvate to ethanol, a common natural pathway that is also used for the generation of alcoholic beverages and breads. The enzyme ENZRXN-12106 (PDC) catalyzes the key step of this pathway. This enzyme is common in higher plants and fungi, but is rare in prokaryotes, and completely absent in animals [PMID 9655927]. The only prokaryotes in which PDC activity has been confirmed (as of 2007) are Zymomonas mobilis, Clostridium ventriculi, Clostridium botulinum, Acetobacter species and Erwinia amylovora. While the pathway in mostly known for its occurence in yeast, it is also common in higher plants upon conditions of oxygen deprivation caused by flooding (see sucrose degradation II (sucrose synthase)).
